Vitamin B12 metabolism in Leptotrichia goodfellowii F0264
Subsystem of AGORA2 Leptotrichia goodfellowii F0264, a genome-scale metabolic model of Leptotrichia goodfellowii F0264, version 2.01. It holds 24 reactions and 13 genes.
Reactions are grouped by the subsystem they have in other AGORA2 strains.

reaction | equation | compartment | EC | gene rule | PMID
adenosylcobyric acid synthase (glutamine-hydrolysing) | Adenosyl cobyrinate diamide + 4 ATP + 4 L-glutamine + 4 Water → adenosyl-cobyric acid + 4 ADP + 4 L-glutamate + 4 proton + 4 hydrogenphosphate | cytoplasm | 6.3.5.10 | HMPREF0554_RS05120 | -
adenosylcobinamide-phosphate synthase | adenosyl-cobyric acid + 1-Aminopropan-2-ol + ATP → Adenosyl cobinamide + ADP + proton + hydrogenphosphate | cytoplasm | 6.3.1.10 | HMPREF0554_RS05125 | -
Adenosyl cobinamide kinase | Adenosyl cobinamide + ATP → Adenosyl cobinamide phosphate + ADP + proton | cytoplasm | 2.7.1.156 | HMPREF0554_RS05115 | -
Adenosyl cobinamide phosphate guanyltransferase | Adenosyl cobinamide phosphate + GTP + proton → Adenosine-GDP-cobinamide + Diphosphate | cytoplasm | 2.7.1.156 | HMPREF0554_RS05115 | -
Adenosylcobalamin 5-phosphate synthase | Adenosine-GDP-cobinamide + N1-(alpha-D-ribosyl)-5,6-dimethylbenzimidazole → Adenosylcobalamin + GMP + proton | cytoplasm | 3.1.3.73 | HMPREF0554_RS11365 | -
Adenosyl cobinamide kinase (GTP) | Adenosyl cobinamide + GTP → Adenosyl cobinamide phosphate + GDP + proton | cytoplasm | 2.7.1.156 | HMPREF0554_RS05115 | -
Cobinamide adenyltransferase | ATP + Cobinamide + proton ⇌ Adenosyl cobinamide + triphosphate(5-) | cytoplasm | 2.5.1.17 | - | -
adenosylcobinamide-phosphate synthase | adenosyl-cobyric acid + D-1-Aminopropan-2-ol O-phosphate + ATP → Adenosyl cobinamide phosphate + ADP + proton + hydrogenphosphate | cytoplasm | 6.3.1.10 | HMPREF0554_RS05125 | -
precorrin-2 C20-methyltransferase | S-Adenosyl-L-methionine + cobalt-precorrin 2 → S-Adenosyl-L-homocysteine + cobalt-precorrin 3 + proton | cytoplasm | 2.1.1.130 | HMPREF0554_RS05080 | -
S adenosyl L methionine precorrin 1 C methyltransferase | S-Adenosyl-L-methionine + Precorrin 1 ⇌ S-Adenosyl-L-homocysteine + dihydrosirohydrochlorin | cytoplasm | - | HMPREF0554_RS05155 | -
S adenosyl L methionine uroporphyrinogen III C methyltransferase | S-Adenosyl-L-methionine + Uroporphyrinogen III ⇌ S-Adenosyl-L-homocysteine + proton + Precorrin 1 | cytoplasm | - | HMPREF0554_RS05155 | -
precorrin-2 C20-methyltransferase | S-Adenosyl-L-methionine + dihydrosirohydrochlorin → S-Adenosyl-L-homocysteine + proton + Precorrin 3 A | cytoplasm | 2.1.1.130 | HMPREF0554_RS05080 | -
precorrin-3B C17-methyltransferase | S-Adenosyl-L-methionine + cobalt-precorrin 3 → S-Adenosyl-L-homocysteine + cobalt-precorrin 4 | cytoplasm | 2.1.1.131 | HMPREF0554_RS05095 | -
precorrin-4 C11-methyltransferase | S-Adenosyl-L-methionine + cobalt-precorrin 4 → S-Adenosyl-L-homocysteine + cobalt-precorrin 5 + proton | cytoplasm | 2.1.1.133 | HMPREF0554_RS05085 | -
precorrin-6Y C5,15-methyltransferase (decarboxylating) | 2 S-Adenosyl-L-methionine + cobalt-dihydro-precorrin 6 → 2 S-Adenosyl-L-homocysteine + Carbon dioxide + cobalt-precorrin 8 + proton | cytoplasm | 2.1.1.132 | HMPREF0554_RS05075 | -
precorrin-8X methylmutase | cobalt-precorrin 8 ⇌ Cobyrinate | cytoplasm | 5.4.1.2 | HMPREF0554_RS05050 | -
Oxygen Independent coproporphyrinogen-III oxidase | 2 S-Adenosyl-L-methionine + Coproporphyrinogen III → 2 Carbon dioxide + 2 5-Deoxyadenosine + 2 L-methionine + Protoporphyrinogen IX | cytoplasm | 1.3.99.22 | - | -
precorrin-3B C17-methyltransferase | S-Adenosyl-L-methionine + Precorrin 3B → S-Adenosyl-L-homocysteine + 3 proton + Precorrin 4 | cytoplasm | 2.1.1.131 | HMPREF0554_RS05095 | -
precorrin-4 C11-methyltransferase | S-Adenosyl-L-methionine + Precorrin 4 → S-Adenosyl-L-homocysteine + proton + Precorrin 5 | cytoplasm | 2.1.1.133 | HMPREF0554_RS05085 | -
precorrin-6Y C5,15-methyltransferase (decarboxylating) | 2 S-Adenosyl-L-methionine + Precorrin 6B → 2 S-Adenosyl-L-homocysteine + Carbon dioxide + 2 proton + Precorrin 8 | cytoplasm | 2.1.1.132 | HMPREF0554_RS05075 | -
precorrin-8X methylmutase | proton + Precorrin 8 → Hydrogenobyrinate | cytoplasm | 5.4.1.2 | HMPREF0554_RS05050 | -
alpha-ribazole 5-phosphate phosphatase | N1-(5-Phospho-alpha-D-ribosyl)-5,6-dimethylbenzimidazole + Water → hydrogenphosphate + N1-(alpha-D-ribosyl)-5,6-dimethylbenzimidazole | cytoplasm | 3.1.3.- | HMPREF0554_RS11360 | -
sirohydrochlorin ferrochelatase | Fe2+ + sirohydrochlorin → 3 proton + Siroheme | cytoplasm | 2.1.1.107, 1.3.1.76, 4.99.1.4 | HMPREF0554_RS11350 | -
threonine-phosphate decarboxylase | proton + L-Threonine O-3-phosphate → D-1-Aminopropan-2-ol O-phosphate + Carbon dioxide | cytoplasm | 4.1.1.81 | HMPREF0554_RS05130 | -